L-cysteine biosynthesis in Paenochrobactrum gallinarii

Class: Amino-acid biosynthesis. Proteins placed by automatic annotation (unreviewed entries).

Sub-pathway: L-cysteine from L-serine
Step 1 of 2: serine O-acetyltransferase (EC 2.3.1.30). Genes: FHS77_000225 (A0A841LTA2)
  L-serine + acetyl-CoA = O-acetyl-L-serine + CoA [RHEA:24560]
